A KEGG organism pathway
Organism: Diaphorobacter nitroreducens (Prokaryotes > Bacteria > Betaproteobacteria > Diaphorobacter)
Projected from a reference pathway through KEGG orthologs, so not all of it need apply to this organism.

Genes:
BA022_09970: serine O-acetyltransferase [K00640; EC 2.3.1.30]
BA022_11055: N-acetylglucosaminyltransferase [K11936; EC 2.4.1.-]

The pathway described above: Exopolysaccharide biosynthesis - Diaphorobacter nitroreducens
KEGG pathway dpy00543
Class: Metabolism > Glycan biosynthesis and metabolism

Extracellular polysaccharides or exopolysaccharides (EPS) are diverse macromolecules synthesized by microorganisms and secreted into the surrounding environment. Major parts of biofilms for bacterial communities are formed by exopolysaccharides, such as colonic acid, alginate, Psl polysaccharide, poly-N-acetyl-glucosamine and vibrio polysaccharide. Other examples of EPSs include amylovoran and stewartan in plant-pathogenic bacteria, as well as industrially used xanthan.
